Triacylglycerol biosynthesis in Ganoderma sinense ZZ0214-1

Class: Glycerolipid metabolism. Proteins placed by automatic annotation (unreviewed entries).

Member: diacylglycerol O-acyltransferase (EC 2.3.1.20). Genes: GSI_12694 (A0A2G8RTZ5)
  an acyl-CoA + a 1,2-diacyl-sn-glycerol = a triacyl-sn-glycerol + CoA [RHEA:10868]
Member: diacylglycerol O-acyltransferase (EC 2.3.1.20); long-chain-alcohol O-fatty-acyltransferase (EC 2.3.1.75). Genes: GSI_13364 (A0A2G8RVG4)
  an acyl-CoA + a 1,2-diacyl-sn-glycerol = a triacyl-sn-glycerol + CoA [RHEA:10868]
  a long chain fatty alcohol + a fatty acyl-CoA = a long-chain alcohol wax ester + CoA [RHEA:38443]
